# Protein homeostasis > ubiquitin-proteasome system > ubiquitin-fold protein conjugation > ubiquitin conjugation (ubiquitylation) > ubiquitin-fold protein (UBQ)

Organism: Chara braunii
Source: MapMan bin assignment (PLAZA 5.0)

Genes assigned to this bin (2):
- CBR_g17869
- CBR_g17872

Identifier: 19.2.2.1.1
Parent bin: Protein homeostasis > ubiquitin-proteasome system > ubiquitin-fold protein conjugation > ubiquitin conjugation (ubiquitylation)
